A KEGG organism pathway
Organism: Corynebacterium rouxii (Prokaryotes > Bacteria > Actinomycetota > Corynebacterium)
Derived from the reference map by orthology, which does not show that the pathway is active here.
Only part of this genome's gene assignments is listed here.

Genes
  FRC0190_00696: protein translocase subunit SecA 1 [K03070; EC 7.4.2.8]
  FRC0190_01180: accessory Sec system translocase SecA2 [K03070; EC 7.4.2.8]
  FRC0190_01559: signal recognition particle protein [K03106; EC 3.6.5.4]
  ftsY (FRC0190_01563): fused signal recognition particle receptor [K03110]
  tatA (FRC0190_01217): sec-independent protein translocase protein TatA [K03116]
  FRC0190_02410: membrane protein insertase YidC [K03217]

The pathway described above: Bacterial secretion system - Corynebacterium rouxii
KEGG pathway crf03070
Class: Environmental Information Processing > Membrane transport
